D-ribose degradation in Nostoc commune NIES-4072

Class: Carbohydrate metabolism. Proteins placed by automatic annotation (unreviewed entries).

Sub-pathway: D-ribose 5-phosphate from beta-D-ribopyranose
Step 2 of 2: ribokinase (EC 2.7.1.15). Genes: rbsK (NIES4072_55520, A0A2R5G058)
  D-ribose + ATP = D-ribose 5-phosphate + ADP + H(+) [RHEA:13697]
